Nicotinate and nicotinamide metabolism - Actinobacillus pleuropneumoniae L20 (serotype 5b)
KEGG pathway apl00760
Organism: Actinobacillus pleuropneumoniae L20 (serotype 5b) (Prokaryotes > Bacteria > other Gammaproteobacteria > Actinobacillus)
Derived from the reference map by orthology, which does not show that the pathway is active here.
Class: Metabolism > Metabolism of cofactors and vitamins

Reactions:
  Nicotinate D-ribonucleotide <=> Deamino-NAD+. ATP + Nicotinate D-ribonucleotide <=> Diphosphate + Deamino-NAD+ (R03005, EC 2.7.7.1). Catalysed by HTH-type transcriptional regulator, transcriptional repressor of NAD biosynthesis genes: nadR (APL_0046).
  Nicotinate D-ribonucleotide => Nicotinate D-ribonucleoside. Nicotinate D-ribonucleotide + H2O <=> Nicotinate D-ribonucleoside + Orthophosphate (R03346, EC 3.1.3.5). Catalysed by 5'/3'-nucleotidase: surE (APL_1927); 5'-nucleotidase / UDP-sugar diphosphatase: ushA (APL_0769).
  Nicotinate D-ribonucleoside <=> Nicotinate. Nicotinate D-ribonucleoside + Orthophosphate <=> Nicotinate + alpha-D-Ribose 1-phosphate + H+ (R02295, EC 2.4.2.1). Catalysed by purine-nucleoside phosphorylase: deoD (APL_1014).
  Deamino-NAD+ => Nicotinate D-ribonucleotide. Deamino-NAD+ + H2O <=> AMP + Nicotinate D-ribonucleotide (R03004, EC 3.6.1.22, 3.6.1.9). Catalysed by NAD+ diphosphatase: nudC (APL_0087); nucleoside triphosphate diphosphatase: mazG (APL_0630).
  NAD+ => Nicotinamide D-ribonucleotide. NAD+ + H2O <=> AMP + Nicotinamide D-ribonucleotide (R00103, EC 3.6.1.22, 3.6.1.9). Catalysed by NAD+ diphosphatase: nudC; nucleoside triphosphate diphosphatase: mazG.
  Nicotinamide D-ribonucleotide <=> NAD+. ATP + Nicotinamide D-ribonucleotide <=> Diphosphate + NAD+ (R00137, EC 2.7.7.1). Catalysed by HTH-type transcriptional regulator, transcriptional repressor of NAD biosynthesis genes: nadR.
  NAD+ => NADP+. ATP + NAD+ <=> ADP + NADP+ (R00104, EC 2.7.1.23). Catalysed by NAD+ kinase: pnnK (APL_0212).
  NAD+ <=> NADP+. NADPH + NAD+ + H+ <=> NADP+ + NADH + H+ (R13176, EC 7.1.1.1). Catalysed by proton-translocating NAD(P)+ transhydrogenase subunit alpha: pntA (APL_0842); proton-translocating NAD(P)+ transhydrogenase subunit beta: pntB (APL_0841).
  Nicotinamide D-ribonucleotide => Nicotinamide-beta-riboside. Nicotinamide D-ribonucleotide + H2O <=> Nicotinamide-beta-riboside + Orthophosphate (R02323, EC 3.1.3.5). Catalysed by 5'/3'-nucleotidase: surE; 5'-nucleotidase / UDP-sugar diphosphatase: ushA.
  Nicotinamide-beta-riboside <=> Nicotinamide. Nicotinamide-beta-riboside + Orthophosphate <=> Nicotinamide + alpha-D-Ribose 1-phosphate (R02294, EC 2.4.2.1). Catalysed by purine-nucleoside phosphorylase: deoD.
  Nicotinamide-beta-riboside => Nicotinamide D-ribonucleotide. ATP + Nicotinamide-beta-riboside <=> ADP + Nicotinamide D-ribonucleotide (R02324, EC 2.7.1.22). Catalysed by HTH-type transcriptional regulator, transcriptional repressor of NAD biosynthesis genes: nadR.
